Organism: Anthoceros agrestis
Source: MapMan bin assignment (PLAZA 5.0)

Genes assigned to this bin (1):
- AagrBONN_evm.TU.Sc2ySwM_362.224

MapMan bin: Protein biosynthesis > ribosome biogenesis > large ribosomal subunit (LSU) > LSU processome > 60S ribosomal subunit cytoplasmic maturation > elongation-factor-like regulatory GTPase (Efl1)
Identifier: 17.1.2.2.3.4
Parent bin: Protein biosynthesis > ribosome biogenesis > large ribosomal subunit (LSU) > LSU processome > 60S ribosomal subunit cytoplasmic maturation
